Urate degradation in Paracidovorax anthurii

Class: Purine metabolism. Proteins placed by automatic annotation (unreviewed entries).

Other members. Genes: AX018_100971 (A0A328ZG85)
